Acetyl-CoA biosynthesis in Mesorhizobium tianshanense

Class: Metabolic intermediate biosynthesis. Proteins placed by automatic annotation (unreviewed entries).

Sub-pathway: acetyl-CoA from acetate
Step 1 of 2: acetate kinase (EC 2.7.2.1). Genes: ackA (IQ26_02316, A0A562P1N7)
  acetate + ATP = acetyl phosphate + ADP [RHEA:11352]
